Glyoxylate and dicarboxylate metabolism - Pendulispora brunnea
KEGG pathway pbru00630
Organism: Pendulispora brunnea (Prokaryotes > Bacteria > Myxococcota > Pendulispora)
Projected from a reference pathway through KEGG orthologs, so not all of it need apply to this organism.
Only part of this genome's gene assignments is listed here.
Class: Metabolism > Carbohydrate metabolism

[Glyoxylate cycle (module M00012, complete in this genome)]
1. Acetyl-CoA + Oxaloacetate <=> Citrate. Citrate + CoA <=> Acetyl-CoA + H2O + Oxaloacetate (R00351, EC 2.3.3.1). Catalysed by citrate synthase: LZC95_52805.
2. Citrate <=> cis-Aconitate. Citrate <=> cis-Aconitate + H2O (R01325, EC 4.2.1.3). Catalysed by aconitate hydratase A / 2-methylisocitrate dehydratase: acnA (LZC95_41200).
3. cis-Aconitate <=> Isocitrate. Isocitrate <=> cis-Aconitate + H2O (R01900, EC 4.2.1.3). Catalysed by aconitate hydratase A / 2-methylisocitrate dehydratase: acnA.
4. Isocitrate => Glyoxylate. Isocitrate <=> Succinate + Glyoxylate (R00479, EC 4.1.3.1). Catalysed by isocitrate/methylisocitrate lyase: aceA (LZC95_16985).
5. Acetyl-CoA + Glyoxylate <=> (S)-Malate. (S)-Malate + CoA <=> Acetyl-CoA + H2O + Glyoxylate (R00472, EC 2.3.3.9). Catalysed by malate synthase: aceB (LZC95_16980).
6. (S)-Malate <=> Oxaloacetate. (S)-Malate + NAD+ <=> Oxaloacetate + NADH + H+ (R00342, EC 1.1.1.37). Catalysed by malate dehydrogenase: mdh (LZC95_12295).

[Further reactions]
Acetyl-CoA => Acetoacetyl-CoA. 2 Acetyl-CoA <=> CoA + Acetoacetyl-CoA (R00238, EC 2.3.1.9). Catalysed by acetyl-CoA C-acetyltransferase: LZC95_32120.
(2S)-Ethylmalonyl-CoA <=> (2R)-Ethylmalonyl-CoA (R09979, EC 5.1.99.1). Catalysed by methylmalonyl-CoA/ethylmalonyl-CoA epimerase: mce (LZC95_10870).
(S)-Methylmalonyl-CoA => (R)-Methylmalonyl-CoA. (R)-Methylmalonyl-CoA <=> (S)-Methylmalonyl-CoA (R02765, EC 5.1.99.1). Catalysed by methylmalonyl-CoA/ethylmalonyl-CoA epimerase: mce.
Glycolate + Oxygen <=> Glyoxylate + Hydrogen peroxide (R00475, EC 1.1.3.15). Catalysed by glycolate dehydrogenase FAD-linked subunit: LZC95_01825, LZC95_04410.
Glycine => L-Serine. 5,10-Methylenetetrahydrofolate + Glycine + H2O <=> Tetrahydrofolate + L-Serine (R00945, EC 2.1.2.1). Catalysed by glycine hydroxymethyltransferase: LZC95_27080.
Glycine => Ammonia. Glycine + Tetrahydrofolate + NAD+ <=> 5,10-Methylenetetrahydrofolate + Ammonia + CO2 + NADH + H+ (R01221, EC 1.4.1.27). Catalysed by glycine cleavage system P protein (glycine dehydrogenase): gcvP (LZC95_06995); dihydrolipoyl dehydrogenase: lpdA (LZC95_24655); glycine cleavage system H protein: gcvH (LZC95_07015).
Glycolate => Glyoxylate. Glycolate + Acceptor <=> Glyoxylate + Reduced acceptor (R00476, EC 1.1.99.14). Catalysed by glycolate dehydrogenase FAD-linked subunit: LZC95_01825, LZC95_04410.
Acetate => Acetyl-CoA. ATP + Acetate + CoA <=> AMP + Diphosphate + Acetyl-CoA (R00235, EC 6.2.1.1). Catalysed by acetyl-CoA synthetase: acs (LZC95_37260).
4-Hydroxy-2-oxoglutarate <=> Pyruvate + Glyoxylate (R00470, EC 4.1.3.42). Catalysed by 2-dehydro-3-deoxyphosphogluconate aldolase / (4S)-4-hydroxy-2-oxoglutarate aldolase: eda (LZC95_24155).

[Modules complete in this genome]
Glyoxylate cycle (M00012)
